Organism: Limosilactobacillus gastricus DSM 16045. Proteins placed by automatic annotation (unreviewed entries).

Sub-pathway: L-valine from pyruvate
Step 1 of 4: acetolactate synthase (EC 2.2.1.6). Genes: FC60_GL000369 (A0A0R1V948)
  2 pyruvate + H(+) = (2S)-2-acetolactate + CO2 [RHEA:25249]
Step 2 of 4: ketol-acid reductoisomerase (NADP(+)) (EC 1.1.1.86); ketol-acid reductoisomerase [NAD(P)(+)] (EC 1.1.1.383). Genes: ilvC (FC60_GL000370, A0A0R1VD26)
  (2R)-2,3-dihydroxy-3-methylbutanoate + NADP(+) = (2S)-2-acetolactate + NADPH + H(+) [RHEA:22068]
  (2R,3R)-2,3-dihydroxy-3-methylpentanoate + NADP(+) = (S)-2-ethyl-2-hydroxy-3-oxobutanoate + NADPH + H(+) [RHEA:13493]
Step 3 of 4: dihydroxy-acid dehydratase (EC 4.2.1.9). Genes: ilvD (FC60_GL000368, A0A0R1VFH7)
  (2R)-2,3-dihydroxy-3-methylbutanoate = 3-methyl-2-oxobutanoate + H2O [RHEA:24809]
  (2R,3R)-2,3-dihydroxy-3-methylpentanoate = (S)-3-methyl-2-oxopentanoate + H2O [RHEA:27694]

Pathway: L-valine biosynthesis (amino-acid biosynthesis) in Limosilactobacillus gastricus DSM 16045.
